# Galactose metabolism - Corynebacterium doosanense
KEGG pathway cdo00052
Organism: Corynebacterium doosanense (Prokaryotes > Bacteria > Actinomycetota > Corynebacterium)
Derived from the reference map by orthology, which does not show that the pathway is active here.
Class: Metabolism > Carbohydrate metabolism

## UDP-Galf biosynthesis, UDP-Glc => UDP-Galf (module M01004, complete in this genome)
(1) UDP-glucose <=> UDP-alpha-D-galactose (R00291, EC 5.1.3.2). Catalysed by UDP-glucose 4-epimerase: CDOO_02140, CDOO_08415.
(2) UDP-alpha-D-galactose <=> UDP-alpha-D-galactofuranose (R00505, EC 5.4.99.9). Catalysed by UDP-galactopyranose mutase: CDOO_12650.

## Further reactions
- alpha-D-Galactose => alpha-D-Galactose 1-phosphate. ATP + alpha-D-Galactose <=> ADP + alpha-D-Galactose 1-phosphate (R01092, EC 2.7.1.6). Catalysed by galactokinase: CDOO_09790.
- D-Tagatose 6-phosphate <=> D-Tagatose 1,6-bisphosphate. D-Tagatose 6-phosphate + ATP <=> D-Tagatose 1,6-bisphosphate + ADP (R03236, EC 2.7.1.11). Catalysed by ATP-dependent phosphofructokinase / diphosphate-dependent phosphofructokinase: CDOO_06240.
- alpha-D-Glucose <=> alpha-D-Glucose 6-phosphate. ATP + alpha-D-Glucose <=> ADP + alpha-D-Glucose 6-phosphate (R01786, EC 2.7.1.2). Catalysed by glucokinase: CDOO_09535.
- Sucrose => D-Glucose + D-Fructose. Sucrose + H2O <=> D-Fructose + D-Glucose (R00801, EC 3.2.1.26). Catalysed by beta-fructofuranosidase: CDOO_05620.
- Raffinose => Melibiose. Raffinose + H2O <=> Melibiose + D-Fructose (R02410, EC 3.2.1.26). Catalysed by beta-fructofuranosidase: CDOO_05620.
- Stachyose => D-Gal alpha 1->6D-Gal alpha 1->6D-Glucose. Stachyose + H2O <=> D-Gal alpha 1->6D-Gal alpha 1->6D-Glucose + D-Fructose (R03635, EC 3.2.1.26). Catalysed by beta-fructofuranosidase: CDOO_05620.
- D-Glucose 1-phosphate <=> UDP-glucose. UTP + D-Glucose 1-phosphate <=> Diphosphate + UDP-glucose (R00289, EC 2.7.7.9). Catalysed by UTP--glucose-1-phosphate uridylyltransferase: CDOO_04355.
- D-Glucose 1-phosphate <=> alpha-D-Glucose 6-phosphate (R00959, EC 5.4.2.2). Catalysed by phosphoglucomutase: CDOO_11115.

## Modules complete in this genome
- UDP-Galf biosynthesis, UDP-Glc => UDP-Galf (M01004)
